One carbon pool by folate - Brettanomyces bruxellensis
KEGG pathway bbrx00670
Organism: Brettanomyces bruxellensis (Eukaryotes > Fungi > Ascomycetes > Pichiomycetes)
Genes are placed on KEGG's reference pathway by orthology. The organism may not use every step.
Class: Metabolism > Metabolism of cofactors and vitamins

## C1-unit interconversion, eukaryotes (module M00141, complete in this genome)
(1) Tetrahydrofolate <=> 5,10-Methylenetetrahydrofolate. 5,10-Methylenetetrahydrofolate + Glycine + H2O <=> Tetrahydrofolate + L-Serine (R00945, EC 2.1.2.1). Catalysed by glycine hydroxymethyltransferase: SHM2 (BRETT_003208), SHM1 (BRETT_004143).
(2) 5,10-Methylenetetrahydrofolate <=> 5,10-Methenyltetrahydrofolate. 5,10-Methylenetetrahydrofolate + NADP+ <=> 5,10-Methenyltetrahydrofolate + NADPH (R01220, EC 1.5.1.5). Catalysed by methylenetetrahydrofolate dehydrogenase (NADP+) / methenyltetrahydrofolate cyclohydrolase / formyltetrahydrofolate synthetase: MIS1_1 (BRETT_001568), MIS1_2 (BRETT_003752). Alternatively: 5,10-Methylenetetrahydrofolate + NAD+ <=> 5,10-Methenyltetrahydrofolate + NADH (R01218, EC 1.5.1.15). Catalysed by methylenetetrahydrofolate dehydrogenase (NAD+): MTD1 (BRETT_003424).
(3) 5,10-Methenyltetrahydrofolate <=> 10-Formyltetrahydrofolate. 5,10-Methenyltetrahydrofolate + H2O <=> 10-Formyltetrahydrofolate + H+ (R01655, EC 3.5.4.9). Catalysed by methylenetetrahydrofolate dehydrogenase (NADP+) / methenyltetrahydrofolate cyclohydrolase / formyltetrahydrofolate synthetase: MIS1_1, MIS1_2.
(4) 10-Formyltetrahydrofolate <=> Tetrahydrofolate. Tetrahydrofolate + Formate + ATP <=> ADP + Orthophosphate + 10-Formyltetrahydrofolate (R00943, EC 6.3.4.3). Catalysed by methylenetetrahydrofolate dehydrogenase (NADP+) / methenyltetrahydrofolate cyclohydrolase / formyltetrahydrofolate synthetase: MIS1_1, MIS1_2.

## Further reactions
* Tetrahydrofolate <=> 5,10-Methylenetetrahydrofolate. [Protein]-S8-aminomethyldihydrolipoyllysine + Tetrahydrofolate <=> Dihydrolipoylprotein + 5,10-Methylenetetrahydrofolate + Ammonia (R04125, EC 2.1.2.10). Catalysed by glycine cleavage system T protein (aminomethyltransferase): BRETT_000566.
* 5,10-Methylenetetrahydrofolate => 5-Methyltetrahydrofolate. 5-Methyltetrahydrofolate + NADP+ <=> 5,10-Methylenetetrahydrofolate + NADPH + H+ (R01224, EC 1.5.1.53). Catalysed by methylenetetrahydrofolate reductase (NADPH): BRETT_001890, BRETT_003148.
* 5,10-Methylenetetrahydrofolate <=> Dihydrofolate. dUMP + 5,10-Methylenetetrahydrofolate <=> Dihydrofolate + dTMP (R02101, EC 2.1.1.45). Catalysed by thymidylate synthase: TMP1 (BRETT_003552).
* Dihydrofolate <=> Tetrahydrofolate. Tetrahydrofolate + NAD+ <=> Dihydrofolate + NADH + H+ (R00936, EC 1.5.1.3). Catalysed by dihydrofolate reductase: BRETT_000296.
* Dihydrofolate <=> Tetrahydrofolate. Tetrahydrofolate + NADP+ <=> Dihydrofolate + NADPH + H+ (R00939, EC 1.5.1.3). Catalysed by dihydrofolate reductase: BRETT_000296.
* 5,10-Methenyltetrahydrofolate => Folinic acid. Folinic acid <=> 5,10-Methenyltetrahydrofolate + H2O (R02300, EC 2.1.2.10). Catalysed by glycine cleavage system T protein (aminomethyltransferase): BRETT_000566.
* Folinic acid => 5,10-Methenyltetrahydrofolate. ATP + Folinic acid + H+ <=> ADP + Orthophosphate + 5,10-Methenyltetrahydrofolate (R02301, EC 6.3.3.2). Catalysed by 5-formyltetrahydrofolate cyclo-ligase: BRETT_004948.
* 5,10-Methenyltetrahydrofolate => Tetrahydrofolate. 5'-Phosphoribosylglycinamide + 5,10-Methenyltetrahydrofolate + H2O <=> 5'-Phosphoribosyl-N-formylglycinamide + Tetrahydrofolate (R04326, EC 2.1.2.2). Catalysed by phosphoribosylglycinamide formyltransferase: BRETT_003230.
* 10-Formyltetrahydrofolate => Tetrahydrofolate. L-Methionyl-tRNA + 10-Formyltetrahydrofolate <=> Tetrahydrofolate + N-Formylmethionyl-tRNA (R03940, EC 2.1.2.9). Catalysed by methionyl-tRNA formyltransferase: BRETT_004389.
* 10-Formyltetrahydrofolate <=> Tetrahydrofolate. 10-Formyltetrahydrofolate + 5'-Phosphoribosylglycinamide <=> Tetrahydrofolate + 5'-Phosphoribosyl-N-formylglycinamide (R04325, EC 2.1.2.2). Catalysed by phosphoribosylglycinamide formyltransferase: BRETT_003230.
* 10-Formyltetrahydrofolate <=> Tetrahydrofolate. 10-Formyltetrahydrofolate + 1-(5'-Phosphoribosyl)-5-amino-4-imidazolecarboxamide <=> Tetrahydrofolate + 1-(5'-Phosphoribosyl)-5-formamido-4-imidazolecarboxamide (R04560, EC 2.1.2.3). Catalysed by phosphoribosylaminoimidazolecarboxamide formyltransferase / IMP cyclohydrolase: ADE17 (BRETT_004972).
* Folate => Tetrahydrofolate. Tetrahydrofolate + 2 NAD+ <=> Folate + 2 NADH + 2 H+ (R00937, EC 1.5.1.3). Catalysed by dihydrofolate reductase: BRETT_000296.
* Folate => Tetrahydrofolate. Tetrahydrofolate + 2 NADP+ <=> Folate + 2 NADPH + 2 H+ (R00940, EC 1.5.1.3). Catalysed by dihydrofolate reductase: BRETT_000296.
* Folate <=> Dihydrofolate. Dihydrofolate + NAD+ <=> Folate + NADH + H+ (R02235, EC 1.5.1.3). Catalysed by dihydrofolate reductase: BRETT_000296.
* Folate <=> Dihydrofolate. Dihydrofolate + NADP+ <=> Folate + NADPH + H+ (R02236, EC 1.5.1.3). Catalysed by dihydrofolate reductase: BRETT_000296.

## Modules complete in this genome
* C1-unit interconversion, eukaryotes (M00141)
* Glycine cleavage system (M00621)
